AGORA2 Kosakonia sacchari SP1, a genome-scale metabolic model of Kosakonia sacchari SP1: subsystems with one or two reactions
Reactions are grouped by the subsystem they have in other AGORA2 strains.

Carbon fixation pathways in prokaryotes
- 3-hydroxypropanoyl-CoA(4-) <-> H2O + acryloyl-CoA(4-) in the cytoplasm. 3-Hydroxypropionyl-CoA hydro-lyase, encoded by fadJ or fadB.

Aminobenzoate degradation
- 4-nitrophenyl phosphate(2-) + H2O -> H+ + phosphate + 4-Hydroxynitrobenzene, p-Nitrophenol in the cytoplasm. 4-Nitrophenyl phosphate phosphohydrolase (EC 3.1.3.1, 3.1.3.2, 3.1.3.41), encoded by phoA.
- Benzamide + H2O -> benzoate + Ammonium in the cytoplasm. Acylamide aminohydrolase (EC 3.5.1.4), encoded by C813_RS41265.

Transport, extracellular
- Benzamide [extracellular] <-> Benzamide [periplasm]. Benzamide diffusion extracellular to periplasm, no gene assigned.

Biosynthesis of siderophore group nonribosomal peptides
- H2O + Isochorismate -> 2,3-Dihydro-2,3-dihydroxybenzoate + Pyruvate in the cytoplasm. isochorismatase (EC 3.3.2.1), encoded by C813_RS39780 or C813_RS41060.
- 2,3-Dihydro-2,3-dihydroxybenzoate + NAD+ <-> 2,3-Dihydroxybenzoate + H+ + NADH in the cytoplasm. 2,3-dihydro-2,3-dihydroxybenzoate dehydrogenase (EC 1.3.1.28), encoded by entA.

Nucleotide sugar metabolism
- dTTP + D-Glucose 1-phosphate + H+ -> dTDP-glucose(2-) + Diphosphate in the cytoplasm. Glucose-1-Phosphate Thymidylyltransferase (EC 2.7.7.24), encoded by rfbA.
- dTDP-glucose(2-) -> dTDP-4-dehydro-6-deoxy-alpha-D-glucose(2-) + H2O in the cytoplasm. DTDPglucose 4, 6-Dehydratase (EC 4.2.1.46), encoded by rfbB or C813_RS31380.

Heparan sulfate degradation
- H2O + Lactulose -> D-Fructose + D-Galactose in the cytoplasm. B-galactosidase (Lactulose), encoded by 1235834.3.4295_16.peg or 1235834.3.4439_12.peg.

tRNA Charging
- L-Glutamyl-tRNA(Glu) + H+ + NADPH -> L-Glutamate 1-semialdehyde + NADP+ + tRNA (Glu) in the cytoplasm. glutamyl-tRNA reductase (EC 1.2.1.70), encoded by hemA.
- ATP + L-glutamate + tRNA (Glu) -> AMP + L-Glutamyl-tRNA(Glu) + Diphosphate in the cytoplasm. Glutamyl-tRNA synthetase (EC 6.1.1.17), encoded by gltX.

Miscellaneous
- CO2 + H2O <-> H+ + Bicarbonate in the cytoplasm. Carboxylic Acid Dissociation (EC 4.2.1.1), encoded by can.

Selenoamino acid metabolism
- H2O + selenomethionine <-> 2-Oxobutanoate + Methaneselenol + Ammonium in the cytoplasm. Cystathionine Gamma-Lyase (EC 4.4.1.1), encoded by 1235834.3.2055.peg.
- ATP + H2O + Selenide -> AMP + phosphate + Selenophosphate in the cytoplasm. Selenophosphate Synthase (EC 2.7.9.3), encoded by selD.

Squalene and cholesterol synthesis
- Isopentenyl diphosphate <-> Dimethylallyl diphosphate in the cytoplasm. Isopentenyl-Diphosphate D-Isomerase (EC 5.3.3.2), encoded by idi.

Benzoate degradation
- 5-Oxo-4,5-dihydrofuran-2-acetate + H2O -> 3-Oxoadipate + H+ in the cytoplasm. 3-oxoadipate enol-lactone hydrolase (EC 3.1.1.24), encoded by C813_RS35890.

Oxidative phosphorylation
- H2O + Diphosphate -> H+ + 2 phosphate in the cytoplasm. Inorganic Diphosphatase (EC 3.6.1.1), encoded by ppa.

Lipoate metabolism
- ATP + Lipoate <-> lipoyl-AMP(1-) + Diphosphate in the cytoplasm. RE1944 (EC 2.3.1.65), encoded by C813_RS42515 or lplA.